Cytoskeleton organisation > nuclear dynamics > nuclear movement > myosin-SUN-WIP adaptor (WIT)
Aquilegia oxysepala, MapMan bin assignment (PLAZA 5.0)

Identifier: 20.4.2.2
Parent bin: Cytoskeleton organisation > nuclear dynamics > nuclear movement

Genes assigned to this bin (2):
- Aqoxy3G03780
- Aqoxy3G00575
